Organism: Oryza sativa ssp. indica
Source: MapMan bin assignment (PLAZA 5.0)

Aminotransferase (2):
OsR498G0917519900.01, OsR498G0714762200.01

MapMan bin: Amino acid metabolism > biosynthesis > pyruvate family > alanine
Identifier: 4.1.3.1
Parent bin: Amino acid metabolism > biosynthesis > pyruvate family
Child terms with annotated genes: Amino acid metabolism > biosynthesis > pyruvate family > alanine > alanine aminotransferase (2)
